# Protein biosynthesis > ribosome biogenesis

Organism: Sorghum bicolor
Source: MapMan bin assignment (PLAZA 5.0)

Protein biosynthesis > ribosome biogenesis > rRNA biosynthesis (39):
LOC8068269, LOC8067716, LOC8068218, LOC8055266, LOC8055434, LOC8061224, LOC8076138, LOC8065563, LOC8072480, LOC8072268, LOC8076098, LOC8066838, LOC8057494, LOC8078755, LOC8085015, LOC8055285, LOC8062408, LOC8071965, LOC8067718, LOC8084663, LOC8082289, LOC8072221, LOC8074871, LOC8059696, LOC8080200,
LOC8079384, LOC8081050, LOC8069177, LOC8080543, LOC8079815, LOC110436547, LOC8072420, LOC8085664, LOC8060336, LOC110431124, LOC8067476, LOC8078864, LOC8070812, LOC8077490

Protein biosynthesis > ribosome biogenesis > large ribosomal subunit (LSU) (175):
LOC110429509, LOC110429537, LOC110429626, LOC110430020, LOC110430290, LOC110430536, LOC110430595, LOC110430935, LOC110431282, LOC110432557, LOC110433115, LOC110433349, LOC110433989, LOC110434060, LOC110435040, LOC110436529, LOC110436898, LOC110436942, LOC8054273, LOC8054789, LOC8054791, LOC8054827, LOC8055149, LOC8055433, LOC8055538,
LOC8055565, LOC8056070, LOC8056106, LOC8056517, LOC8057224, LOC8057820, LOC8057923, LOC8057983, LOC8058961, LOC8058962, LOC8059108, LOC8059160, LOC8059259, LOC8059262, LOC8059570, LOC8060244, LOC8060649, LOC8060674, LOC8060894, LOC8060895, LOC8060904, LOC8060905, LOC8061454, LOC8061833, LOC8061891,
LOC8061945, LOC8062414, LOC8062547, LOC8062702, LOC8062948, LOC8062999, LOC8063563, LOC8063575, LOC8063582, LOC8063604, LOC8063613, LOC8063801, LOC8063802, LOC8064036, LOC8064232, LOC8064537, LOC8064692, LOC8064717, LOC8064974, LOC8064975, LOC8065340, LOC8065406, LOC8065446, LOC8065570, LOC8065699,
LOC8065812, LOC8065928, LOC8066289, LOC8066508, LOC8066789, LOC8066808, LOC8067456, LOC8067894, LOC8068415, LOC8068519, LOC8068570, LOC8068949, LOC8069281, LOC8069537, LOC8070790, LOC8071107, LOC8071482, LOC8071757, LOC8071857, LOC8072021, LOC8072296, LOC8072508, LOC8073332, LOC8073569, LOC8073823,
LOC8073879, LOC8074077, LOC8074160, LOC8074595, LOC8075266, LOC8075956, LOC8076075, LOC8076076, LOC8076116, LOC8076595, LOC8077000, LOC8077032, LOC8077238, LOC8077280, LOC8077289, LOC8077466, LOC8077484, LOC8077830, LOC8078117, LOC8078156, LOC8078535, LOC8078541, LOC8078545, LOC8078633, LOC8079817,
LOC8079964, LOC8080081, LOC8080140, LOC8080172, LOC8080444, LOC8080587, LOC8080656, LOC8080692, LOC8080708, LOC8080961, LOC8081176, LOC8081230, LOC8081259, LOC8081814, LOC8081956, LOC8082288, LOC8082310, LOC8082350, LOC8082583, LOC8083289, LOC8083646, LOC8083654, LOC8083753, LOC8083759, LOC8084094,
LOC8084319, LOC8084645, LOC8084702, LOC8085240, LOC8085290, LOC8085452, LOC8085517, LOC8085572, LOC8085573, LOC8085680, LOC8085922, LOC8086330, LOC8155608, Sobic.001G034200, Sobic.002G178800, Sobic.002G244200, Sobic.003G257050, Sobic.004G003000, Sobic.005G050500, Sobic.006G206900, Sobic.006G274100, Sobic.007G124900, Sobic.007G169533, Sobic.007G194500, Sobic.010G114100

Protein biosynthesis > ribosome biogenesis > small ribosomal subunit (SSU) (129):
- LOC110431633 (40S ribosomal protein S19)
- LOC110431762 (40S ribosomal protein S28)
- LOC110431988 (40S ribosomal protein S3a-like)
- LOC110432396 (40S ribosomal protein S6)
- LOC110432983 (40S ribosomal protein Sa-2-like)
- LOC110433540 (40S ribosomal protein S5)
- LOC110435690 (40S ribosomal protein SA-like)
- LOC110437148 (40S ribosomal protein S15a-1)
- LOC110437405 (protein SLOW WALKER 1)
- LOC110437563 (40S ribosomal protein S7)
- LOC8054505 (U3 small nucleolar RNA-associated protein 6 homolog)
- LOC8055271 (probable U3 small nucleolar RNA-associated protein 11)
- LOC8055671 (40S ribosomal protein S13-1)
- LOC8057070 (40S ribosomal protein S26)
- LOC8057378 (40S ribosomal protein S23)
- LOC8057471 (40S ribosomal protein S14)
- LOC8057717 (40S ribosomal protein S25-4)
- LOC8057851 (40S ribosomal protein S19)
- LOC8057928 (adenylate kinase isoenzyme 6 homolog)
- LOC8058398 (40S ribosomal protein S14)
- LOC8058405 (U3 small nucleolar RNA-associated protein 21 homolog)
- LOC8059589 (probable U3 small nucleolar RNA-associated protein 7)
- LOC8059678 (40S ribosomal protein S11)
- LOC8059937 (U3 small nucleolar RNA-associated protein 4)
- LOC8060477 (40S ribosomal protein S27)
- LOC8060638 (40S ribosomal protein S3a)
- LOC8060639 (40S ribosomal protein S3a)
- LOC8060714 (40S ribosomal protein S18)
- LOC8060758 (40S ribosomal protein S15)
- LOC8061179 (40S ribosomal protein S18)
- LOC8061393 (DDB1- and CUL4-associated factor 13)
- LOC8061490 (U3 small nucleolar ribonucleoprotein protein IMP3)
- LOC8062216 (U3 snoRNP-associated protein-like YAOH)
- LOC8062716 (40S ribosomal protein S4)
- LOC8062964 (40S ribosomal protein S21)
- LOC8063065 (guanine nucleotide-binding protein subunit beta-like protein A)
- LOC8063282 (40S ribosomal protein S9-2)
- LOC8063421 (40S ribosomal protein S7)
- LOC8063507 (40S ribosomal protein S9-2)
- LOC8063511 (40S ribosomal protein S9-2)
- LOC8063685 (rRNA biogenesis protein RRP5)
- LOC8064079 (40S ribosomal protein S6)
- LOC8064527 (nucleolar protein 14)
- LOC8065136 (U3 small nucleolar ribonucleoprotein protein IMP4)
- LOC8065620 (U3 small nucleolar RNA-associated protein 18 homolog)
- LOC8065621 (U3 small nucleolar RNA-associated protein 18 homolog)
- LOC8066103 (40S ribosomal protein S13)
- LOC8066106 (40S ribosomal protein S13)
- LOC8066379 (probable U3 small nucleolar RNA-associated protein 7)
- LOC8067105 (ubiquitin-40S ribosomal protein S27a-1)
- LOC8067195 (40S ribosomal protein S29)
- LOC8067854 (U3 small nucleolar ribonucleoprotein protein IMP4)
- LOC8068033 (guanine nucleotide-binding protein subunit beta-like protein A)
- LOC8068608 (40S ribosomal protein S8)
- LOC8068750 (40S ribosomal protein S16)
- LOC8069075 (40S ribosomal protein S20)
- LOC8069325 (40S ribosomal protein S14)
- LOC8069647 (40S ribosomal protein S3-3)
- LOC8069811 (40S ribosomal protein S24-1)
- LOC8070276 (U3 small nucleolar ribonucleoprotein protein IMP3)
- LOC8070913 (U3 small nucleolar ribonucleoprotein protein MPP10)
- LOC8071089 (transducin beta-like protein 3)
- LOC8071307 (40S ribosomal protein S16)
- LOC8071739 (ribosomal RNA-processing protein 7)
- LOC8072336 (40S ribosomal protein S11)
- LOC8072558 (40S ribosomal protein S23)
- LOC8073495 (nucleolar protein 6)
- LOC8073903 (serine/threonine-protein kinase rio2)
- LOC8074001 (40S ribosomal protein S10-1)
- LOC8074109 (40S ribosomal protein S10-1)
- LOC8075108 (uncharacterized protein At3g06530)
- LOC8075349 (40S ribosomal protein S4)
- LOC8075895 (40S ribosomal protein S11)
- LOC8076165 (40S ribosomal protein S30)
- LOC8076476 (bystin)
- LOC8076707 (40S ribosomal protein S24-1)
- LOC8076999 (40S ribosomal protein S26)
- LOC8077134 (40S ribosomal protein S12)
- LOC8077316 (40S ribosomal protein S17-3)
- LOC8077396 (serine/threonine-protein kinase rio2)
- LOC8077422 (40S ribosomal protein S15)
- LOC8077546 (DDB1- and CUL4-associated factor 13)
- LOC8078426 (40S ribosomal protein S2-3)
- LOC8078455 (40S ribosomal protein S12)
- LOC8078766 (U3 small nucleolar RNA-associated protein 18 homolog)
- LOC8078846 (40S ribosomal protein S20-2)
- LOC8079144 (40S ribosomal protein S29)
- LOC8079175 (40S ribosomal protein S3-3)
- LOC8079191 (40S ribosomal protein Sa-2)
- LOC8079375 (DEAD-box ATP-dependent RNA helicase 36)
- LOC8079378 (uncharacterized LOC8079378)
- LOC8079477 (40S ribosomal protein S15a-1)
- LOC8079649 (40S ribosomal protein S4)
- LOC8080090 (40S ribosomal protein S15)
- LOC8080429 (40S ribosomal protein S15a-5)
- LOC8080919 (ubiquitin-40S ribosomal protein S27a)
- LOC8081204 (40S ribosomal protein S2-3)
- LOC8081205 (40S ribosomal protein S2-3)
- LOC8081246 (40S ribosomal protein S15)
- LOC8082135 (40S ribosomal protein S28)
- LOC8082379 (RNA-binding protein pno1)
- LOC8082383 (40S ribosomal protein S25-4)
- LOC8082384 (40S ribosomal protein S25-2)
- LOC8082596 (protein LTV1 homolog)
- LOC8082666 (40S ribosomal protein S21)
- LOC8082990 (periodic tryptophan protein 2 homolog)
- LOC8083005 (U3 small nucleolar ribonucleoprotein protein MPP10)
- LOC8083294 (40S ribosomal protein S14)
- LOC8083648 (U3 small nucleolar RNA-associated protein 14)
- LOC8083730 (40S ribosomal protein S7)
- LOC8083795 (40S ribosomal protein S12)
- LOC8083955 (40S ribosomal protein S29)
- LOC8084522 (40S ribosomal protein S27)
- LOC8084662 (40S ribosomal protein S30)
- LOC8085434 (40S ribosomal protein S23)
- LOC8085468 (WD repeat-containing protein 3)
- LOC8085549 (40S ribosomal protein S24-1)
- LOC8085785 (40S ribosomal protein S8)
- LOC8085945 (40S ribosomal protein S27)
- LOC8086305 (ubiquitin-40S ribosomal protein S27a)
- Sobic.001G344450
- Sobic.001G355400
- Sobic.001G431400
- Sobic.002G364301
- Sobic.002G364600
- Sobic.004G145801
- Sobic.006G193300
- Sobic.009G127700
- Sobic.010G150575

Protein biosynthesis > ribosome biogenesis > ribosome assembly (1):
- LOC8063423 (probable protein arginine N-methyltransferase 3)

Identifier: 17.1
Parent bin: Protein biosynthesis
Child terms with annotated genes: Protein biosynthesis > ribosome biogenesis > rRNA biosynthesis (39); Protein biosynthesis > ribosome biogenesis > large ribosomal subunit (LSU) (175); Protein biosynthesis > ribosome biogenesis > small ribosomal subunit (SSU) (129); Protein biosynthesis > ribosome biogenesis > ribosome assembly (1)
